EMBL GEMs Bacillus hemicellulosilyticus JCM 9152: Purine and Pyrimidine Biosynthesis
Organism: Bacillus hemicellulosilyticus JCM 9152
18 reactions and 17 genes.
The model file names no subsystems; reactions are grouped by the subsystem or pathway that their identifiers have in BiGG, VMH, KEGG or MetaCyc, so a group may be only a fragment of its pathway.

1. Adenylosuccinate synthase (ADSS), EC 6.3.4.4
   L-Aspartate + GTP + IMP => N6-(1,2-Dicarboxyethyl)-AMP + GDP + 2 H+ + Phosphate  (cytosol)
   Genes: WP_035346628.1

2. Adenylsuccinate lyase (ADSL1r), EC 4.3.2.2
   N6-(1,2-Dicarboxyethyl)-AMP <=> AMP + Fumarate  (cytosol)

3. Adenylosuccinate lyase (ADSL2r), EC 4.3.2.2
   (S)-2-[5-Amino-1-(5-phospho-D-ribosyl)imidazole-4-carboxamido]succinate <=> 5-Amino-1-(5-Phospho-D-ribosyl)imidazole-4-carboxamide + Fumarate  (cytosol)

4. Phosphoribosylaminoimidazolecarboxamide formyltransferase (AICART), EC 2.1.2.3
   10-Formyltetrahydrofolate + 5-Amino-1-(5-Phospho-D-ribosyl)imidazole-4-carboxamide <=> 5-Formamido-1-(5-phospho-D-ribosyl)imidazole-4-carboxamide + 5,6,7,8-Tetrahydrofolate  (cytosol)
   Genes: WP_035341188.1

5. Phosphoribosylglycinamide formyltransferase (GARFT), EC 2.1.2.2
   10-Formyltetrahydrofolate + N1-(5-Phospho-D-ribosyl)glycinamide <=> N2-Formyl-N1-(5-phospho-D-ribosyl)glycinamide + H+ + 5,6,7,8-Tetrahydrofolate  (cytosol)
   Genes: WP_035341185.1

6. Phosphoribosylformylglycinamidine synthase (PRFGS), EC 6.3.5.3
   ATP + N2-Formyl-N1-(5-phospho-D-ribosyl)glycinamide + L-Glutamine + H2O => ADP + 2-(Formamido)-N1-(5-phospho-D-ribosyl)acetamidine + L-Glutamate + H+ + Phosphate  (cytosol)

7. Aspartate carbamoyltransferase (ASPCT), EC 2.1.3.2
   L-Aspartate + Carbamoyl phosphate => N-Carbamoyl-L-aspartate + H+ + Phosphate  (cytosol)
   Genes: WP_081727863.1

8. Dihydroorotase (DHORTS), EC 3.5.2.3
   (S)-Dihydroorotate + H2O <=> N-Carbamoyl-L-aspartate + H+  (cytosol)
   Genes: WP_035340471.1

9. CTP synthase (glutamine) (CTPS2), EC 6.3.4.2
   ATP + L-Glutamine + H2O + UTP => ADP + CTP + L-Glutamate + 2 H+ + Phosphate  (cytosol)
   Genes: WP_035344652.1

10. Dihydoorotic acid dehydrogenase  irreversible (DHORDi), EC 1.3.99.11
   (S)-Dihydroorotate + O2 => Hydrogen peroxide + Orotate  (cytosol)

11. Orotate phosphoribosyltransferase (ORPT), EC 2.4.2.10
   Orotidine 5'-phosphate + Diphosphate <=> Orotate + 5-Phospho-alpha-D-ribose 1-diphosphate  (cytosol)
   Genes: WP_035340481.1

12. Glutamine phosphoribosyldiphosphate amidotransferase (GLUPRT), EC 2.4.2.14
   L-Glutamine + H2O + 5-Phospho-alpha-D-ribose 1-diphosphate => L-Glutamate + Diphosphate + 5-Phospho-beta-D-ribosylamine  (cytosol)
   Genes: WP_035347292.1

13. Phosphoribosylglycinamide synthase (PRAGSr), EC 6.3.4.13
   ATP + Glycine + 5-Phospho-beta-D-ribosylamine <=> ADP + N1-(5-Phospho-D-ribosyl)glycinamide + H+ + Phosphate  (cytosol)
   Genes: WP_035341191.1

14. IMP dehydrogenase (IMPD), EC 1.1.1.205
   H2O + IMP + Nicotinamide adenine dinucleotide => H+ + Nicotinamide adenine dinucleotide - reduced + Xanthosine 5'-phosphate  (cytosol)
   Genes: WP_035343413.1 or WP_035347259.1

15. GMP synthase (GMPS2), EC 6.3.5.2
   ATP + L-Glutamine + H2O + Xanthosine 5'-phosphate => AMP + L-Glutamate + GMP + 2 H+ + Diphosphate  (cytosol)
   Genes: WP_035346354.1 or WP_052016080.1

16. Guanylate kinase  GMPdATP (GK2), EC 2.7.4.8
   DATP + GMP <=> DADP + GDP  (cytosol)
   Genes: WP_035340489.1

17. Orotidine-5'-phosphate decarboxylase (OMPDC), EC 4.1.1.23
   H+ + Orotidine 5'-phosphate => CO2 + UMP  (cytosol)
   Genes: WP_035343269.1 or WP_081727864.1

18. Phosphoribosylaminoimidazolesuccinocarboxamide synthase (PRASCSi), EC 6.3.2.6
   5-amino-1-(5-phospho-D-ribosyl)imidazole-4-carboxylate + L-Aspartate + ATP => (S)-2-[5-Amino-1-(5-phospho-D-ribosyl)imidazole-4-carboxamido]succinate + ADP + H+ + Phosphate  (cytosol)
   Genes: WP_035341166.1

Genes: WP_035346628.1, WP_035341188.1, WP_081727863.1, WP_035344652.1, WP_035340471.1, WP_035341185.1, WP_035340489.1, WP_035347292.1, WP_035346354.1, WP_052016080.1, WP_035343413.1, WP_035347259.1, WP_035343269.1, WP_081727864.1, WP_035340481.1, WP_035341191.1, WP_035341166.1